NAD(+) biosynthesis in Vulcanisaeta distributa DSM 14429

Class: Cofactor biosynthesis. Proteins placed by automatic annotation (unreviewed entries).

Sub-pathway: NAD(+) from deamido-NAD(+) (ammonia route)
Step 1 of 1: NAD(+) synthase (EC 6.3.1.5). Genes: nadE (Vdis_2025, E1QP32)
  deamido-NAD(+) + NH4(+) + ATP = AMP + diphosphate + NAD(+) + H(+) [RHEA:21188]

Sub-pathway: NAD(+) from nicotinamide D-ribonucleotide
Step 1 of 1: nicotinamide-nucleotide adenylyltransferase (EC 2.7.7.1). Genes: Vdis_0844 (E1QP65), Vdis_1844 (E1QV25)
  beta-nicotinamide D-ribonucleotide + ATP + H(+) = diphosphate + NAD(+) [RHEA:21360]

Sub-pathway: nicotinate D-ribonucleotide from nicotinate
Step 1 of 1: nicotinate phosphoribosyltransferase (EC 6.3.4.21). Genes: Vdis_2534 (E1QS66)
  5-phospho-alpha-D-ribose 1-diphosphate + nicotinate + ATP + H2O = nicotinate beta-D-ribonucleotide + ADP + phosphate + diphosphate [RHEA:36163]

Sub-pathway: nicotinate D-ribonucleotide from quinolinate
Step 1 of 1: nicotinate-nucleotide diphosphorylase (carboxylating) (EC 2.4.2.19). Genes: Vdis_0493 (E1QUG6)
  nicotinate beta-D-ribonucleotide + CO2 + diphosphate = quinolinate + 5-phospho-alpha-D-ribose 1-diphosphate + 2 H(+) [RHEA:12733]

Not placed at a step:
Other members. Genes: Vdis_0491 (E1QUG4), Vdis_0492 (E1QUG5)
